Gut microbiome atlas model msp_0764: Reactions with no subsystem (part 1 of 3)
Organism: unclassified Alistipes (metagenomic species pangenome msp_0764)
535 reactions.

reaction | equation | compartment | EC | gene rule | PMID
Triphosphate phosphohydrolase | Phosphate + PPi => H2O + Triphosphate | cytosol | 3.6.1.25, 3.6.1.1 | - | -
ATP:polyphosphate phosphotransferase | ADP + H+ + Triphosphate => ATP + PPi | cytosol | 2.7.4.1 | - | -
adenylate kinase (Inorganic triphosphate) | AMP + H+ + Triphosphate <=> ADP + PPi | cytosol | 2.7.4.3 | - | -
Adenosine 3',5'-bisphosphate 3'(2')-phosphohydrolase | H2O + Adenosine 3-5-bisphosphate => Phosphate + AMP + H+ | cytosol | 3.1.3.7 | - | -
S-Adenosyl-L-homocysteine aminohydrolase | NH3 + S-Inosyl-L-homocysteine => H2O + S-Adenosyl-homocysteine + H+ | cytosol | 3.5.4.28 | - | -
uroporphyrinogen methyltransferase | 2 S-Adenosyl-L-methionine + UroporphyrinogenIII <=> 2 S-Adenosyl-homocysteine + 4 H+ + Sirohydrochlorin | cytosol | 2.1.1.107 | - | -
S-adenosyl-L-methionine:dTDP-3-amino-3,4,6-trideoxy-D-glucoseN-methyltransferase (dTDP-D-desosamine-forming) | 2 S-Adenosyl-L-methionine + dTDP-3-amino-3,4,6-trideoxy-D-glucose <=> 2 S-Adenosyl-homocysteine + dTDP-alpha-D-desosamine | cytosol | 2.1.1.- | - | -
sirohydrochlorin ferrochelatase | Fe2+ + Sirohydrochlorin <=> 2 H+ + Siroheme | cytosol | - | - | -
Biomass_Bacteria | 54.613 H2O + 59.98 ATP + 0.001787 NAD + 4.5e-05 NADH + 0.000335 NADPH + 0.000112 NADP + 0.000168 CoA + 0.01128 NH3 + 0.000223 FAD + 0.000223 Pyridoxal phosphate + 0.000223 S-Adenosyl-L-methionine + 0.000279 Acetyl-CoA + 0.2557 L-Glutamate + 0.000223 Heme + 0.003008 Mn2+ + 0.5953 Glycine + 0.003008 Zn2+ + 0.4991 L-Alanine + 0.2091 GTP + 0.3334 L-Lysine + 0.2342 L-Aspartate + 0.000223 GSH + 0.00376 Sulfate + 0.2874 L-Arginine + 0.1298 CTP + 0.2557 L-Glutamine + 0.2097 L-Serine + 0.000223 TPP + 0.003008 Cu2+ + 0.1493 L-Methionine + 0.1401 UTP + 0.004512 Ca2+ + 0.05523 L-Tryptophan + 0.18 L-Phenylalanine + 0.134 L-Tyrosine + 3.1e-05 Malonyl-CoA + 9.8e-05 Succinyl-CoA + 0.08899 L-Cysteine + 0.000223 Tetrahydrofolate + 0.004512 Cl- + 0.4378 L-Leucine + 0.02481 dATP + 0.03327 Putrescine + 0.0921 L-Histidine + 0.000223 5-10-Methylenetetrahydrofolate + 0.2148 L-Proline + 0.2342 L-Asparagine + 0.003008 Co2+ + 0.4119 L-Valine + 0.2465 L-Threonine + 0.000223 10-Formyltetrahydrofolate + 0.000223 Chorismate + 0.000223 Riboflavin + 0.02561 dGTP + 0.007519 Mg + 0.006744 Spermidine + 0.2823 L-Isoleucine + 0.000223 5-Methyltetrahydrofolate + 0.02561 dCTP + 0.02481 TTP + 0.000223 Siroheme + 5.5e-05 Bactoprenyl diphosphate + 0.006767 Fe2+ + 0.006767 fe3 + 0.001345 two linked disacharide tripeptide murein units (uncrosslinked, middle of chain) + 0.000605 two disacharide linked murein units, tripeptide crosslinked tetrapeptide (A2pm->D-ala) (middle of chain) + 0.005381 two linked disacharide tetrapeptide murein units (uncrosslinked, middle of chain) + 0.005448 two disacharide linked murein units, tetrapeptide corsslinked tetrapeptide (A2pm->D-ala) (middle of chain) + 0.000673 three disacharide linked murein units (tetrapeptide crosslinked tetrapeptide (A2pm->D-ala) & tetrapeptide corsslinked tetrapeptide (A2pm->D-ala)) (middle of chain) => 59.81 ADP + 58.8062 Phosphate + 0.7498 PPi + 59.81 H+ + Biomass | cytosol | - | - | -
Acetyl-CoA:glycine C-acetyltransferase | CoA + 2-Amino-acetoacetate => Acetyl-CoA + Glycine | cytosol | 2.3.1.29 | - | -
Acetyl-CoA:maltose O-acetyltransferase | Acetyl-CoA + Maltose => CoA + Acetyl-maltose | cytosol | 2.3.1.79 | - | -
Acetyl-CoA:kanamycin-B N6'-acetyltransferase | Acetyl-CoA + Bekanamycin => CoA + H+ + N6'-Acetylkanamycin-B | cytosol | 2.3.1.82 | - | -
KAS8 | 14 NADPH + Acetyl-CoA + 20 H+ + 7 Malonyl-CoA => 6 H2O + 14 NADP + 8 CoA + 7 CO2 + Palmitate | cytosol | 2.3.1.41 | - | -
b-ketoacyl synthetase (n-C14:0) | 12 NADPH + Acetyl-CoA + 17 H+ + 6 Malonyl-CoA => 5 H2O + 12 NADP + 7 CoA + 6 CO2 + Myristic acid | cytosol | 2.3.1.41 | - | -
Acyl-CoA:beta-D-galactoside 6-acetyltransferase | Acetyl-CoA + beta-D-Galactoside => CoA + 6-Acetyl-beta-D-galactoside | cytosol | 2.3.1.18 | - | -
D-glucose O-acetyltransferase | Acetyl-CoA + D-Glucose => CoA + 6-Acetyl-D-glucose | cytosol | 2.3.1.79 | - | -
Spermidine acetyltransferase (N8) | Acetyl-CoA + Spermidine => CoA + H+ + N8-Acetylspermidine | cytosol | 2.3.1.57 | - | -
Spermidine acetyltransferase (spermine) | 2 Acetyl-CoA + Spermine => 2 CoA + 2 H+ + N1,N12-Diacetylspermine | cytosol | 2.3.1.57 | - | -
b-ketoacyl synthetase (n-C18:0) | 16 NADPH + Acetyl-CoA + 23 H+ + 8 Malonyl-CoA => 7 H2O + 16 NADP + 9 CoA + 8 CO2 + ocdca | cytosol | 2.3.1.41 | - | -
fatty-acid-CoA ligase (octadecanoate transport via vectoral Co-A coupling) | ATP + CoA + H+ + ocdca => PPi + AMP + strcoa | cytosol | 6.2.1.3 | - | -
G3POA_BS | Glycerol-3-phosphate + 0.1 Palmitoyl-CoA + 0.03 strcoa + 0.03 Myristoyl-CoA + 0.07 fa11coa + 0.17 fa12coa + 0.01 fa1coa + 0.2 fa3coa + 0.34 fa4coa + 0.05 fa6coa <=> CoA + 0.01 1ag3p_BS | cytosol | 2.3.1.15 | - | -
glycerol-3-phosphate O-acyltransferase | Glycerol-3-phosphate + 0.1 Palmitoyl-CoA + 0.03 strcoa + 0.03 Myristoyl-CoA + 0.07 Iso-C17:0 CoA + 0.17 Anteiso-C17:0 CoA + 0.01 Iso-C14:0 CoA + 0.2 Iso-C15:0 CoA + 0.34 Anteiso-C15:0 CoA + 0.05 Iso-C16:0 CoA <=> CoA + 0.01 1ag3p_BS | cytosol | 2.3.1.15 | - | -
stearoyl-1-acylglycerol-3-phosphate O-acyltransferase | strcoa + 1-octadecanoyl-sn-glycerol 3-phosphate => CoA + 1,2-dioctadecanoyl-sn-glycerol 3-phosphate | cytosol | 2.3.1.51 | - | -
CDP-diacylglycerol synthetase (n-C18:0) | CTP + 1,2-dioctadecanoyl-sn-glycerol 3-phosphate <=> PPi + CDP-1,2-dioctadecanoylglycerol | cytosol | 2.7.7.41 | - | -
Phosphatidylserine syntase (n-C18:0) | L-Serine + CDP-1,2-dioctadecanoylglycerol => CMP + H+ + phosphatidylserine dioctadecanoyl | cytosol | 2.7.8.8 | - | -
Phosphatidylserine decarboxylase (n-C18:0) | 2 H+ + phosphatidylserine dioctadecanoyl <=> CO2 + phosphatidylethanolamine dioctadecanoyl | cytosol | 4.1.1.65 | - | -
Phospholipase A1 (phosphatidylethanolamine, n-C18:0) (periplasm) | H2O + phosphatidylethanolamine dioctadecanoyl => H+ + ocdca + 2-Acyl-sn-glycero-3-phosphoethanolamine (n-C18:0) | cytosol | 3.1.1.32 | - | -
Phospholipase A2 (phosphatidylethanolamine, n-C18:0) (periplasm) | H2O + phosphatidylethanolamine dioctadecanoyl <=> 3 H+ + ocdca + L-2-Lysophosphatidylethanolamine | cytosol | 3.1.1.4 | - | -
Lysophospholipase L1 (2-acylglycerophosphoethanolamine, n-C18:0) (periplasm) | H2O + H+ + L-2-Lysophosphatidylethanolamine => Glycerophosphoethanolamine + ocdca | cytosol | 3.1.1.5 | - | -
Lysophospholipase L1 (2-acylglycerophosphoethanolamine, n-C18:1) (periplasm) | H2O + L-2-Lysophosphatidylethanolamine => H+ + Glycerophosphoethanolamine + octadecenoate | cytosol | 3.1.1.5 | - | -
fatty-acid-CoA ligase (octadecenoate transport via vectoral Co-A coupling) | ATP + CoA + H+ + octadecenoate => PPi + AMP + Octadecenoyl-CoA | cytosol | 6.2.1.3 | - | -
Lysophospholipase L2 (2-acylglycerophosphoethanolamine, n-C18:0) | H2O + 2-Acyl-sn-glycero-3-phosphoethanolamine (n-C18:0) => H+ + Glycerophosphoethanolamine + ocdca | cytosol | 3.1.1.5 | - | -
Phospholipase A1 (phosphatidate, n-C18:0) (periplasm) | H2O + 1,2-dioctadecanoyl-sn-glycerol 3-phosphate => H+ + ocdca + 2-octadecanoyl-sn-glycerol 3-phosphate | cytosol | 3.1.1.32 | - | -
Lysophospholipase L2 (2-acylglycerophosphotidate, n-C18:0) | H2O + 2-octadecanoyl-sn-glycerol 3-phosphate => H+ + Glycerol-3-phosphate + ocdca | cytosol | 3.1.1.5 | - | -
glycerol-3-phosphate acyltransferase (C12:0) | Glycerol-3-phosphate + Dodecanoyl-ACP => ACP + 1-dodecanoyl-sn-glycerol 3-phosphate | cytosol | 2.3.1.15 | - | -
1-tetradec-7-enoyl-sn-glycerol 3-phosphate O-acyltransferase (n-C14:1) | Tetradecenoyl-ACP + 1-tetradec-7-enoyl-sn-glycerol 3-phosphate <=> ACP + 1,2-ditetradec-7-enoyl-sn-glycerol 3-phosphate | cytosol | 2.3.1.51 | - | -
1-octadec-7-enoyl-sn-glycerol 3-phosphate O-acyltransferase (n-C18:1) | Octadecenoyl-ACP + 1-octadec-11-enoyl-sn-glycerol 3-phosphate <=> ACP + 1,2-dioctadec-11-enoyl-sn-glycerol 3-phosphate | cytosol | 2.3.1.51 | - | -
glycerol-3-phosphate acyltransferase (C14:1) | Glycerol-3-phosphate + Tetradecenoyl-ACP <=> ACP + 1-tetradec-7-enoyl-sn-glycerol 3-phosphate | cytosol | 2.3.1.15 | - | -
glycerol-3-phosphate acyltransferase (C18:1) | Glycerol-3-phosphate + Octadecenoyl-ACP <=> ACP + 1-octadec-11-enoyl-sn-glycerol 3-phosphate | cytosol | 2.3.1.15 | - | -
b-ketoacyl synthetase (Iso-C13:0) | 6 NADPH + 9 H+ + 3 Malonyl-acyl-carrierprotein- + Iso-C7:0 ACP <=> 3 H2O + 6 NADP + 3 CO2 + 3 ACP + Iso-C13:0 ACP | cytosol | 2.3.1.41 | - | -
b-ketoacyl synthetase (Iso-C14:0) | 8 NADPH + 12 H+ + 4 Malonyl-acyl-carrierprotein- + Iso-C6:0 ACP <=> 4 H2O + 8 NADP + 4 CO2 + 4 ACP + Iso-C14:0 ACP | cytosol | 2.3.1.41 | - | -
b-ketoacyl synthetase (Iso-C15:0) | 8 NADPH + 12 H+ + 4 Malonyl-acyl-carrierprotein- + Iso-C7:0 ACP <=> 4 H2O + 8 NADP + 4 CO2 + 4 ACP + iso-C15:0 ACP | cytosol | 2.3.1.41 | - | -
b-ketoacyl synthetase (C15:0) | 10 NADPH + 15 H+ + 5 Malonyl-acyl-carrierprotein- + Fatty Acid (n-C5:0 ACP) <=> 5 H2O + 10 NADP + 5 CO2 + 5 ACP + pentadecanoyl-ACP (n-C15:0ACP) | cytosol | 2.3.1.41 | - | -
b-ketoacyl synthetase (Iso-C16:0) | 10 NADPH + 15 H+ + 5 Malonyl-acyl-carrierprotein- + Iso-C6:0 ACP <=> 5 H2O + 10 NADP + 5 CO2 + 5 ACP + Iso-C16:0 ACP | cytosol | 2.3.1.41 | - | -
b-ketoacyl synthetase (Iso-C17:0) | 10 NADPH + 15 H+ + 5 Malonyl-acyl-carrierprotein- + Iso-C7:0 ACP <=> 5 H2O + 10 NADP + 5 CO2 + 5 ACP + Iso-C17:0 ACP | cytosol | 2.3.1.41 | - | -
b-ketoacyl synthetase (C17:0) | 12 NADPH + 18 H+ + 6 Malonyl-acyl-carrierprotein- + Fatty Acid (n-C5:0 ACP) <=> 6 H2O + 12 NADP + 6 CO2 + 6 ACP + heptadecanoyl-ACP (n-C17:0ACP) | cytosol | 2.3.1.41 | - | -
Lysophospholipase L1 (2-acylglycerophosphotidate, n-C18:1) (periplasm) | H2O + 1-octadec-11-enoyl-sn-glycerol 3-phosphate => H+ + Glycerol-3-phosphate + octadecenoate | cytosol | 3.1.1.5 | - | -
glycerol-3-phosphate acyltransferase (C14:0) | Glycerol-3-phosphate + Myristoyl-ACP => ACP + 1-tetradecanoyl-sn-glycerol 3-phosphate | cytosol | 2.3.1.15 | - | -
1-tetradecanoyl-sn-glycerol 3-phosphate O-acyltransferase (n-C14:0) | Myristoyl-ACP + 1-tetradecanoyl-sn-glycerol 3-phosphate => ACP + 1,2-ditetradecanoyl-sn-glycerol 3-phosphate | cytosol | 2.3.1.51 | - | -
CDP-diacylglycerol synthetase (n-C14:0) | CTP + 1,2-ditetradecanoyl-sn-glycerol 3-phosphate <=> PPi + CDP-1,2-ditetradecanoylglycerol | cytosol | 2.7.7.41 | - | -
Phosphatidylserine syntase (n-C14:0) | L-Serine + CDP-1,2-ditetradecanoylglycerol => CMP + H+ + phosphatidylserine ditetradecanoyl | cytosol | 2.7.8.8 | - | -
Phosphatidylserine decarboxylase (n-C14:0) | 2 H+ + phosphatidylserine ditetradecanoyl <=> CO2 + phosphatidylethanolamine ditetradecanoyl | cytosol | 4.1.1.65 | - | -
Phospholipase A1 (phosphatidylethanolamine, n-C14:0) (periplasm) | H2O + phosphatidylethanolamine ditetradecanoyl => H+ + Myristic acid + 2-Acyl-sn-glycero-3-phosphoethanolamine tetradecanoyl | cytosol | 3.1.1.32 | - | -
Lysophospholipase L2 (2-acylglycerophosphoethanolamine, n-C14:0) | H2O + 2-Acyl-sn-glycero-3-phosphoethanolamine tetradecanoyl => H+ + Glycerophosphoethanolamine + Myristic acid | cytosol | 3.1.1.5 | - | -
Phospholipase A2 (phosphatidylethanolamine, n-C14:0) (periplasm) | H2O + phosphatidylethanolamine ditetradecanoyl => H+ + Myristic acid + 1-Acyl-sn-glycero-3-phosphoethanolamine tetradecanoyl | cytosol | 3.1.1.4 | - | -
Lysophospholipase L1 (2-acylglycerophosphoethanolamine, n-C14:0) (periplasm) | H2O + 1-Acyl-sn-glycero-3-phosphoethanolamine tetradecanoyl => H+ + Glycerophosphoethanolamine + Myristic acid | cytosol | 3.1.1.5 | - | -
Phospholipase A1 (phosphatidate, n-C14:0) (periplasm) | H2O + 1,2-ditetradecanoyl-sn-glycerol 3-phosphate => H+ + Myristic acid + 2-tetradecanoyl-sn-glycerol 3-phosphate | cytosol | 3.1.1.32 | - | -
Lysophospholipase L2 (2-acylglycerophosphotidate, n-C14:0) | H2O + 2-tetradecanoyl-sn-glycerol 3-phosphate => H+ + Glycerol-3-phosphate + Myristic acid | cytosol | 3.1.1.5 | - | -
glycerol-3-phosphate acyltransferase (C16:0) | Glycerol-3-phosphate + Palmitoyl-ACP => ACP + 1-hexadecanoyl-sn-glycerol 3-phosphate | cytosol | 2.3.1.15 | - | -
1-hexadecanoyl-sn-glycerol 3-phosphate O-acyltransferase (n-C16:0) | Palmitoyl-ACP + 1-hexadecanoyl-sn-glycerol 3-phosphate => ACP + 1,2-dihexadecanoyl-sn-glycerol 3-phosphate | cytosol | 2.3.1.51 | - | -
CDP-diacylglycerol synthetase (n-C16:0) | CTP + 1,2-dihexadecanoyl-sn-glycerol 3-phosphate <=> PPi + CDP-1,2-dihexadecanoylglycerol | cytosol | 2.7.7.41 | - | -
Phosphatidylserine syntase (n-C16:0) | L-Serine + CDP-1,2-dihexadecanoylglycerol => CMP + H+ + phosphatidylserine dihexadecanoyl | cytosol | 2.7.8.8 | - | -
Phosphatidylserine decarboxylase (n-C16:0) | 2 H+ + phosphatidylserine dihexadecanoyl <=> CO2 + phosphatidylethanolamine dihexadecanoyl | cytosol | 4.1.1.65 | - | -
Phospholipase A1 (phosphatidylethanolamine, n-C16:0) (periplasm) | H2O + phosphatidylethanolamine dihexadecanoyl => H+ + Palmitate + 2-Acyl-sn-glycero-3-phosphoethanolamine (n-C16:0) | cytosol | 3.1.1.32 | - | -
Lysophospholipase L2 (2-acylglycerophosphoethanolamine, n-C16:0) | H2O + 2-Acyl-sn-glycero-3-phosphoethanolamine (n-C16:0) => H+ + Palmitate + Glycerophosphoethanolamine | cytosol | 3.1.1.5 | - | -
Phospholipase A2 (phosphatidylethanolamine, n-C16:0) (periplasm) | H2O + phosphatidylethanolamine dihexadecanoyl => H+ + Palmitate + 1-Acyl-sn-glycero-3-phosphoethanolamine hexadecanoyl | cytosol | 3.1.1.4 | - | -
Lysophospholipase L1 (2-acylglycerophosphoethanolamine, n-C16:0) (periplasm) | H2O + 1-Acyl-sn-glycero-3-phosphoethanolamine hexadecanoyl => H+ + Palmitate + Glycerophosphoethanolamine | cytosol | 3.1.1.5 | - | -
Phospholipase A1 (phosphatidate, n-C16:0) (periplasm) | H2O + 1,2-dihexadecanoyl-sn-glycerol 3-phosphate => H+ + Palmitate + 2-hexadecanoyl-sn-glycerol 3-phosphate | cytosol | 3.1.1.32 | - | -
Lysophospholipase L2 (2-acylglycerophosphotidate, n-C16:0) | H2O + 2-hexadecanoyl-sn-glycerol 3-phosphate => H+ + Glycerol-3-phosphate + Palmitate | cytosol | 3.1.1.5 | - | -
glycerol-3-phosphate acyltransferase (C16:1) | Glycerol-3-phosphate + Hexadecenoyl-ACP => ACP + 1-hexadec-9-enoyl-sn-glycerol 3-phosphate | cytosol | 2.3.1.15 | - | -
1-hexadec-7-enoyl-sn-glycerol 3-phosphate O-acyltransferase (n-C16:1) | Hexadecenoyl-ACP + 1-hexadec-9-enoyl-sn-glycerol 3-phosphate => ACP + 1,2-dihexadec-9-enoyl-sn-glycerol 3-phosphate | cytosol | 2.3.1.51 | - | -
CDP-diacylglycerol synthetase (n-C16:1) | CTP + 1,2-dihexadec-9-enoyl-sn-glycerol 3-phosphate <=> PPi + CDP-1,2-dihexadec-9-enoylglycerol | cytosol | 2.7.7.41 | - | -
Phosphatidylserine syntase (n-C16:1) | L-Serine + CDP-1,2-dihexadec-9-enoylglycerol => CMP + H+ + phosphatidylserine dihexadec-9-enoyl | cytosol | 2.7.8.8 | - | -
Phosphatidylserine decarboxylase (n-C16:1) | 2 H+ + phosphatidylserine dihexadec-9-enoyl <=> CO2 + phosphatidylethanolamine dihexadec-9enoyl | cytosol | 4.1.1.65 | - | -
Phospholipase A1 (phosphatidylethanolamine, n-C16:1) (periplasm) | H2O + phosphatidylethanolamine dihexadec-9enoyl => H+ + hexadecenoate + 2-Acyl-sn-glycero-3-phosphoethanolamine hexadec-9-enoyl | cytosol | 3.1.1.32 | - | -
fatty-acid-CoA ligase (hexadecenoate transport via vectoral Co-A coupling) | ATP + CoA + H+ + hexadecenoate => PPi + AMP + Hexadecenoyl-CoA | cytosol | 6.2.1.3 | - | -
Lysophospholipase L2 (2-acylglycerophosphoethanolamine, n-C16:1) | H2O + 2-Acyl-sn-glycero-3-phosphoethanolamine hexadec-9-enoyl => H+ + Glycerophosphoethanolamine + hexadecenoate | cytosol | 3.1.1.5 | - | -
Phospholipase A2 (phosphatidylethanolamine, n-C16:1) (periplasm) | H2O + phosphatidylethanolamine dihexadec-9enoyl => H+ + hexadecenoate + 1-Acyl-sn-glycero-3-phosphoethanolamine hexadec-9-enoyl | cytosol | 3.1.1.4 | - | -
Lysophospholipase L1 (2-acylglycerophosphoethanolamine, n-C16:1) (periplasm) | H2O + 1-Acyl-sn-glycero-3-phosphoethanolamine hexadec-9-enoyl => H+ + Glycerophosphoethanolamine + hexadecenoate | cytosol | 3.1.1.5 | - | -
Phospholipase A1 (phosphatidate, n-C16:1) (periplasm) | H2O + 1,2-dihexadec-9-enoyl-sn-glycerol 3-phosphate => H+ + hexadecenoate + 2-hexadec-9-enoyl-sn-glycerol 3-phosphate | cytosol | 3.1.1.32 | - | -
Lysophospholipase L2 (2-acylglycerophosphotidate, n-C16:1) | H2O + 2-hexadec-9-enoyl-sn-glycerol 3-phosphate => H+ + Glycerol-3-phosphate + hexadecenoate | cytosol | 3.1.1.5 | - | -
glycerol-3-phosphate acyltransferase (C18:0) | Glycerol-3-phosphate + Octadecanoyl-ACP => ACP + 1-octadecanoyl-sn-glycerol 3-phosphate | cytosol | 2.3.1.15 | - | -
1-octadecanoyl-sn-glycerol 3-phosphate O-acyltransferase (n-C18:0) | Octadecanoyl-ACP + 1-octadecanoyl-sn-glycerol 3-phosphate => ACP + 1,2-dioctadecanoyl-sn-glycerol 3-phosphate | cytosol | 2.3.1.51 | - | -
Phospholipase A2 (phosphatidate, n-C18:0) (periplasm) | H2O + 1,2-dioctadecanoyl-sn-glycerol 3-phosphate => H+ + ocdca + 1-octadecanoyl-sn-glycerol 3-phosphate | cytosol | 3.1.1.4 | - | -
Lysophospholipase L1 (2-acylglycerophosphotidate, n-C18:0) (periplasm) | H2O + 1-octadecanoyl-sn-glycerol 3-phosphate => H+ + Glycerol-3-phosphate + ocdca | cytosol | 3.1.1.5 | - | -
palmitoyl-glycerol-3-phosphate O-acyltransferase | Glycerol-3-phosphate + Palmitoyl-CoA => CoA + 1-hexadecanoyl-sn-glycerol 3-phosphate | cytosol | 2.3.1.15 | - | -
Lysophospholipase L1 (2-acylglycerophosphotidate, n-C16:0) (periplasm) | H2O + 1-hexadecanoyl-sn-glycerol 3-phosphate => H+ + Glycerol-3-phosphate + Palmitate | cytosol | 3.1.1.5 | - | -
myristoyl-glycerol-3-phosphate O-acyltransferase | Glycerol-3-phosphate + Myristoyl-CoA => CoA + 1-tetradecanoyl-sn-glycerol 3-phosphate | cytosol | 2.3.1.15 | - | -
Lysophospholipase L1 (2-acylglycerophosphotidate, n-C14:0) (periplasm) | H2O + 1-tetradecanoyl-sn-glycerol 3-phosphate => H+ + Glycerol-3-phosphate + Myristic acid | cytosol | 3.1.1.5 | - | -
isoheptadecanoyl-glycerol-3-phosphate O-acyltransferase | Glycerol-3-phosphate + fa11coa => CoA + 1-isoheptadecanoyl-sn-glycerol 3-phosphate | cytosol | 2.3.1.15 | - | -
isoheptadecanoyl-1-acylglycerol-3-phosphate O-acyltransferase | fa11coa + 1-isoheptadecanoyl-sn-glycerol 3-phosphate => CoA + 1,2-diisoheptadecanoyl-sn-glycerol 3-phosphate | cytosol | 2.3.1.51 | - | -
isoheptadecanoyl-phosphatidate cytidylyltransferase | CTP + 1,2-diisoheptadecanoyl-sn-glycerol 3-phosphate <=> PPi + CDP-1,2-diisoheptadecanoylglycerol | cytosol | 2.7.7.41 | - | -
isoheptadecanoyl-CDPdiacylglycerol-serine O-phosphatidyltransferase | L-Serine + CDP-1,2-diisoheptadecanoylglycerol => CMP + H+ + Diisoheptadecanoylphosphatidylserine | cytosol | 2.7.8.8 | - | -
anteisoheptadecanoyl-glycerol-3-phosphate O-acyltransferase | Glycerol-3-phosphate + fa12coa => CoA + 1-anteisoheptadecanoyl-sn-glycerol 3-phosphate | cytosol | 2.3.1.15 | - | -
anteisoheptadecanoyl-1-acylglycerol-3-phosphate O-acyltransferase | fa12coa + 1-anteisoheptadecanoyl-sn-glycerol 3-phosphate => CoA + 1,2-dianteisoheptadecanoyl-sn-glycerol 3-phosphate | cytosol | 2.3.1.51 | - | -
anteisoheptadecanoyl-phosphatidate cytidylyltransferase | CTP + 1,2-dianteisoheptadecanoyl-sn-glycerol 3-phosphate <=> PPi + CDP-1,2-dianteisoheptadecanoylglycerol | cytosol | 2.7.7.41 | - | -
anteisoheptadecanoyl-CDPdiacylglycerol-serine O-phosphatidyltransferase | L-Serine + CDP-1,2-dianteisoheptadecanoylglycerol => CMP + H+ + Dianteisoheptadecanoylphosphatidylserine | cytosol | 2.7.8.8 | - | -
isotetradecanoyl-glycerol-3-phosphate O-acyltransferase | Glycerol-3-phosphate + fa1coa => CoA + 1-isotetradecanoyl-sn-glycerol 3-phosphate | cytosol | 2.3.1.15 | - | -
isotetradecanoyl-1-acylglycerol-3-phosphate O-acyltransferase | fa1coa + 1-isotetradecanoyl-sn-glycerol 3-phosphate => CoA + 1,2-diisotetradecanoyl-sn-glycerol 3-phosphate | cytosol | 2.3.1.51 | - | -
isotetradecanoyl-phosphatidate cytidylyltransferase | CTP + 1,2-diisotetradecanoyl-sn-glycerol 3-phosphate <=> PPi + CDP-1,2-diisotetradecanoylglycerol | cytosol | 2.7.7.41 | - | -
isotetradecanoyl-CDPdiacylglycerol-serine O-phosphatidyltransferase | L-Serine + CDP-1,2-diisotetradecanoylglycerol => CMP + H+ + Diisotetradecanoylphosphatidylserine | cytosol | 2.7.8.8 | - | -
isopentadecanoyl-glycerol-3-phosphate O-acyltransferase | Glycerol-3-phosphate + fa3coa => CoA + 1-isopentadecanoyl-sn-glycerol 3-phosphate | cytosol | 2.3.1.15 | - | -
isopentadecanoyl-1-acylglycerol-3-phosphate O-acyltransferase | fa3coa + 1-isopentadecanoyl-sn-glycerol 3-phosphate => CoA + 1,2-diisopentadecanoyl-sn-glycerol 3-phosphate | cytosol | 2.3.1.51 | - | -
isopentadecanoyl-phosphatidate cytidylyltransferase | CTP + 1,2-diisopentadecanoyl-sn-glycerol 3-phosphate <=> PPi + CDP-1,2-diisopentadecanoylglycerol | cytosol | 2.7.7.41 | - | -
isopentadecanoyl-CDPdiacylglycerol-serine O-phosphatidyltransferase | L-Serine + CDP-1,2-diisopentadecanoylglycerol => CMP + H+ + Diisopentadecanoylphosphatidylserine | cytosol | 2.7.8.8 | - | -
anteisopentadecanoyl-glycerol-3-phosphate O-acyltransferase | Glycerol-3-phosphate + fa4coa => CoA + 1-anteisopentadecanoyl-sn-glycerol 3-phosphate | cytosol | 2.3.1.15 | - | -
anteisopentadecanoyl-1-acylglycerol-3-phosphate O-acyltransferase | fa4coa + 1-anteisopentadecanoyl-sn-glycerol 3-phosphate => CoA + 1,2-dianteisopentadecanoyl-sn-glycerol 3-phosphate | cytosol | 2.3.1.51 | - | -
anteisopentadecanoyl-phosphatidate cytidylyltransferase | CTP + 1,2-dianteisopentadecanoyl-sn-glycerol 3-phosphate <=> PPi + CDP-1,2-dianteisopentadecanoylglycerol | cytosol | 2.7.7.41 | - | -
anteisopentadecanoyl-CDPdiacylglycerol-serine O-phosphatidyltransferase | L-Serine + CDP-1,2-dianteisopentadecanoylglycerol => CMP + H+ + Dianteisopentadecanoylphosphatidylserine | cytosol | 2.7.8.8 | - | -
isohexadecanoyl-glycerol-3-phosphate O-acyltransferase | Glycerol-3-phosphate + fa6coa => CoA + 1-isohexadecanoyl-sn-glycerol 3-phosphate | cytosol | 2.3.1.15 | - | -
isohexadecanoyl-1-acylglycerol-3-phosphate O-acyltransferase | fa6coa + 1-isohexadecanoyl-sn-glycerol 3-phosphate => CoA + 1,2-diisohexadecanoyl-sn-glycerol 3-phosphate | cytosol | 2.3.1.51 | - | -
isohexadecanoyl-phosphatidate cytidylyltransferase | CTP + 1,2-diisohexadecanoyl-sn-glycerol 3-phosphate <=> PPi + CDP-1,2-diisohexadecanoylglycerol | cytosol | 2.7.7.41 | - | -
isohexadecanoyl-CDPdiacylglycerol-serine O-phosphatidyltransferase | L-Serine + CDP-1,2-diisohexadecanoylglycerol => CMP + H+ + Diisohexadecanoylphosphatidylserine | cytosol | 2.7.8.8 | - | -
myristoyl-1-acylglycerol-3-phosphate O-acyltransferase | Myristoyl-CoA + 1-tetradecanoyl-sn-glycerol 3-phosphate => CoA + 1,2-ditetradecanoyl-sn-glycerol 3-phosphate | cytosol | 2.3.1.51 | - | -
Phospholipase A2 (phosphatidate, n-C14:0) (periplasm) | H2O + 1,2-ditetradecanoyl-sn-glycerol 3-phosphate => H+ + Myristic acid + 1-tetradecanoyl-sn-glycerol 3-phosphate | cytosol | 3.1.1.4 | - | -
palmitoyl-1-acylglycerol-3-phosphate O-acyltransferase | Palmitoyl-CoA + 1-hexadecanoyl-sn-glycerol 3-phosphate => CoA + 1,2-dihexadecanoyl-sn-glycerol 3-phosphate | cytosol | 2.3.1.51 | - | -
Phospholipase A2 (phosphatidate, n-C16:0) (periplasm) | H2O + 1,2-dihexadecanoyl-sn-glycerol 3-phosphate => H+ + Palmitate + 1-hexadecanoyl-sn-glycerol 3-phosphate | cytosol | 3.1.1.4 | - | -
Phospholipase A2 (phosphatidate, n-C16:1) (periplasm) | H2O + 1,2-dihexadec-9-enoyl-sn-glycerol 3-phosphate => H+ + hexadecenoate + 1-hexadec-9-enoyl-sn-glycerol 3-phosphate | cytosol | 3.1.1.4 | - | -
Lysophospholipase L1 (2-acylglycerophosphotidate, n-C16:1) (periplasm) | H2O + 1-hexadec-9-enoyl-sn-glycerol 3-phosphate => H+ + Glycerol-3-phosphate + hexadecenoate | cytosol | 3.1.1.5 | - | -
Lysophospholipase L1 (2-acylglycerophosphotidate, n-C14:1) (periplasm) | H2O + 1-tetradec-7-enoyl-sn-glycerol 3-phosphate => H+ + Glycerol-3-phosphate + tetradecenoate | cytosol | 3.1.1.5 | - | -
fatty-acid-CoA ligase (tetradecenoate transport via vectoral Co-A coupling) | ATP + CoA + H+ + tetradecenoate => PPi + AMP + Tetradecenoyl-CoA | cytosol | 6.2.1.3 | - | -
CDP-diacylglycerol synthetase (n-C18:1) | CTP + 1,2-dioctadec-11-enoyl-sn-glycerol 3-phosphate <=> PPi + CDP-1,2-dioctadec-11-enoylglycerol | cytosol | 2.7.7.41 | - | -
Phosphatidylserine syntase (n-C18:1) | L-Serine + CDP-1,2-dioctadec-11-enoylglycerol => CMP + H+ + phosphatidylserine dioctadec-11-enoyl | cytosol | 2.7.8.8 | - | -
Phosphatidylserine decarboxylase (n-C18:1) | 2 H+ + phosphatidylserine dioctadec-11-enoyl <=> CO2 + phosphatidylethanolamine dioctadec-11-enoyl | cytosol | 4.1.1.65 | - | -
Phospholipase A1 (phosphatidylethanolamine, n-C18:1) (periplasm) | H2O + phosphatidylethanolamine dioctadec-11-enoyl => H+ + octadecenoate + 2-Acyl-sn-glycero-3-phosphoethanolamine octadec-11-enoyl | cytosol | 3.1.1.32 | - | -
Lysophospholipase L2 (2-acylglycerophosphoethanolamine, n-C18:1) | H2O + 2-Acyl-sn-glycero-3-phosphoethanolamine octadec-11-enoyl => H+ + Glycerophosphoethanolamine + octadecenoate | cytosol | 3.1.1.5 | - | -
Phospholipase A2 (phosphatidylethanolamine, n-C18:1) (periplasm) | H2O + phosphatidylethanolamine dioctadec-11-enoyl => H+ + L-2-Lysophosphatidylethanolamine + octadecenoate | cytosol | 3.1.1.4 | - | -
Phospholipase A1 (phosphatidate, n-C18:1) (periplasm) | H2O + 1,2-dioctadec-11-enoyl-sn-glycerol 3-phosphate => H+ + octadecenoate + 2-octadec-11-enoyl-sn-glycerol 3-phosphate | cytosol | 3.1.1.32 | - | -
Lysophospholipase L2 (2-acylglycerophosphotidate, n-C18:1) | H2O + 2-octadec-11-enoyl-sn-glycerol 3-phosphate => H+ + Glycerol-3-phosphate + octadecenoate | cytosol | 3.1.1.5 | - | -
Phospholipase A2 (phosphatidate, n-C18:1) (periplasm) | H2O + 1,2-dioctadec-11-enoyl-sn-glycerol 3-phosphate => H+ + octadecenoate + 1-octadec-11-enoyl-sn-glycerol 3-phosphate | cytosol | 3.1.1.4 | - | -
CDP-diacylglycerol synthetase (n-C14:1) | CTP + 1,2-ditetradec-7-enoyl-sn-glycerol 3-phosphate <=> PPi + CDP-1,2-ditetradec-7-enoylglycerol | cytosol | 2.7.7.41 | - | -
Phosphatidylserine syntase (n-C14:1) | L-Serine + CDP-1,2-ditetradec-7-enoylglycerol => CMP + H+ + phosphatidylserine ditetradec-7-enoyl | cytosol | 2.7.8.8 | - | -
Phosphatidylserine decarboxylase (n-C14:1) | 2 H+ + phosphatidylserine ditetradec-7-enoyl <=> CO2 + phosphatidylethanolamine ditetradec-7-enoyl | cytosol | 4.1.1.65 | - | -
Phospholipase A1 (phosphatidylethanolamine, n-C14:1) (periplasm) | H2O + phosphatidylethanolamine ditetradec-7-enoyl => H+ + tetradecenoate + 2-Acyl-sn-glycero-3-phosphoethanolamine tetradec-7-enoyl | cytosol | 3.1.1.32 | - | -
Lysophospholipase L2 (2-acylglycerophosphoethanolamine, n-C14:1) | H2O + 2-Acyl-sn-glycero-3-phosphoethanolamine tetradec-7-enoyl => H+ + Glycerophosphoethanolamine + tetradecenoate | cytosol | 3.1.1.5 | - | -
Phospholipase A2 (phosphatidylethanolamine, n-C14:1) (periplasm) | H2O + phosphatidylethanolamine ditetradec-7-enoyl => H+ + tetradecenoate + 1-Acyl-sn-glycero-3-phosphoethanolamine tetradec-7-enoyl | cytosol | 3.1.1.4 | - | -
Lysophospholipase L1 (2-acylglycerophosphoethanolamine, n-C14:1) (periplasm) | H2O + 1-Acyl-sn-glycero-3-phosphoethanolamine tetradec-7-enoyl => H+ + Glycerophosphoethanolamine + tetradecenoate | cytosol | 3.1.1.5 | - | -
Phospholipase A1 (phosphatidate, n-C14:1) (periplasm) | H2O + 1,2-ditetradec-7-enoyl-sn-glycerol 3-phosphate => H+ + tetradecenoate + 2-tetradec-7-enoyl-sn-glycerol 3-phosphate | cytosol | 3.1.1.32 | - | -
Lysophospholipase L2 (2-acylglycerophosphotidate, n-C14:1) | H2O + 2-tetradec-7-enoyl-sn-glycerol 3-phosphate => H+ + Glycerol-3-phosphate + tetradecenoate | cytosol | 3.1.1.5 | - | -
Phospholipase A2 (phosphatidate, n-C14:1) (periplasm) | H2O + 1,2-ditetradec-7-enoyl-sn-glycerol 3-phosphate => H+ + tetradecenoate + 1-tetradec-7-enoyl-sn-glycerol 3-phosphate | cytosol | 3.1.1.4 | - | -
1-tetradecanoyl-sn-glycerol 3-phosphate O-acyltransferase (n-C12:0) | Dodecanoyl-ACP + 1-dodecanoyl-sn-glycerol 3-phosphate => ACP + 1,2-didodecanoyl-sn-glycerol 3-phosphate | cytosol | 2.3.1.51 | - | -
CDP-diacylglycerol synthetase (n-C12:0) | CTP + 1,2-didodecanoyl-sn-glycerol 3-phosphate <=> PPi + CDP-1,2-didodecanoylglycerol | cytosol | 2.7.7.41 | - | -
Phosphatidylserine syntase (n-C12:0) | L-Serine + CDP-1,2-didodecanoylglycerol => CMP + H+ + phosphatidylserine didodecanoyl | cytosol | 2.7.8.8 | - | -
Phosphatidylserine decarboxylase (n-C12:0) | 2 H+ + phosphatidylserine didodecanoyl <=> CO2 + phosphatidylethanolamine didodecanoyl | cytosol | 4.1.1.65 | - | -
Phospholipase A1 (phosphatidylethanolamine, n-C12:0) (periplasm) | H2O + phosphatidylethanolamine didodecanoyl => H+ + ddca + 2-Acyl-sn-glycero-3-phosphoethanolamine dodecanoyl | cytosol | 3.1.1.32 | - | -
fatty-acid-CoA ligase (dodecanoate transport via vectoral Co-A coupling) | ATP + CoA + H+ + ddca => PPi + AMP + Lauroyl-CoA | cytosol | 6.2.1.3 | - | -
Lysophospholipase L2 (2-acylglycerophosphoethanolamine, n-C12:0) | H2O + 2-Acyl-sn-glycero-3-phosphoethanolamine dodecanoyl => H+ + Glycerophosphoethanolamine + ddca | cytosol | 3.1.1.5 | - | -
Phospholipase A2 (phosphatidylethanolamine, n-C12:0) (periplasm) | H2O + phosphatidylethanolamine didodecanoyl => H+ + ddca + 1-Acyl-sn-glycero-3-phosphoethanolamine dodecanoyl | cytosol | 3.1.1.4 | - | -
Lysophospholipase L1 (2-acylglycerophosphoethanolamine, n-C12:0) (periplasm) | H2O + 1-Acyl-sn-glycero-3-phosphoethanolamine dodecanoyl => H+ + Glycerophosphoethanolamine + ddca | cytosol | 3.1.1.5 | - | -
Phospholipase A1 (phosphatidate, n-C12:0) (periplasm) | H2O + 1,2-didodecanoyl-sn-glycerol 3-phosphate => H+ + ddca + 2-dodecanoyl-sn-glycerol 3-phosphate | cytosol | 3.1.1.32 | - | -
Lysophospholipase L2 (2-acylglycerophosphotidate, n-C12:0) | H2O + 2-dodecanoyl-sn-glycerol 3-phosphate => H+ + Glycerol-3-phosphate + ddca | cytosol | 3.1.1.5 | - | -
Phospholipase A2 (phosphatidate, n-C12:0) (periplasm) | H2O + 1,2-didodecanoyl-sn-glycerol 3-phosphate => H+ + ddca + 1-dodecanoyl-sn-glycerol 3-phosphate | cytosol | 3.1.1.4 | - | -
Lysophospholipase L1 (2-acylglycerophosphotidate, n-C12:0) (periplasm) | H2O + 1-dodecanoyl-sn-glycerol 3-phosphate => H+ + Glycerol-3-phosphate + ddca | cytosol | 3.1.1.5 | - | -
b-ketoacyl synthetase (n-C18:1) | 15 NADPH + Acetyl-CoA + 22 H+ + 8 Malonyl-CoA => 7 H2O + 15 NADP + 9 CoA + 8 CO2 + octadecenoate | cytosol | 2.3.1.41 | - | -
b-ketoacyl synthetase (n-C16:1) | 13 NADPH + Acetyl-CoA + 19 H+ + 7 Malonyl-CoA => 6 H2O + 13 NADP + 8 CoA + 7 CO2 + hexadecenoate | cytosol | 2.3.1.41 | - | -
Glycodeoxycholate amidohydrolase | H2O + Glycodeoxycholate <=> Glycine + Deoxycholate | cytosol | 3.5.1.24 | - | -
aminopeptidase (pro-gly) | H2O + L-Prolinylglycine <=> Glycine + L-Proline | cytosol | 3.4.11.2 | - | -
glycine-cleavage complex (lipoamide), mitochondrial | Glycine + H+ + Lipoamide <=> CO2 + S-aminomethyldihydrolipoamide | cytosol | 1.4.4.2 | - | -